Organism: Panicum hallii
Source: PhalliiCyc enzyme list, placed on PMN pathways by enzyme name (computationally predicted pathway/genome database)

Steps:
1. (2S)-eriodictyol + NADPH + 2 H+ => luteoforol + NADP+ (EC 1.1.1.234)
   enzyme: eridictyol 4-reductase, encoded by Pahal.4G064700
2. luteoforol + dioxygen + 2-oxoglutarate + H+ => luteolinidin + succinate + CO2 + 2 H2O (EC 1.14.20.-)
   no enzyme is linked to this step in the database
3. UDP-α-D-glucose + luteolinidin => luteolinidin 5-O-glucoside + UDP + 2 H+ (EC 2.4.1.-)
   enzyme: luteolinidin 5-O-glucosyltransferase, encoded by Pahal.5G165900, Pahal.5G168500, Pahal.5G168600, Pahal.5G168700, Pahal.5G168800, Pahal.5G169000, Pahal.5G169101, Pahal.5G169400, Pahal.5G169300, Pahal.3G205400, Pahal.3G205500, Pahal.3G205600, Pahal.3G205700, Pahal.2G026700, Pahal.9G471800, Pahal.2G207900, Pahal.3G481000, Pahal.2G382100, Pahal.2G382200, Pahal.2G382300, Pahal.2G382900, Pahal.2G408401

Genes (23): Pahal.4G064700, Pahal.5G165900, Pahal.5G168500, Pahal.5G168600, Pahal.5G168700, Pahal.5G168800, Pahal.5G169000, Pahal.5G169101, Pahal.5G169400, Pahal.5G169300, Pahal.3G205400, Pahal.3G205500, Pahal.3G205600, Pahal.3G205700, Pahal.2G026700, Pahal.9G471800, Pahal.2G207900, Pahal.3G481000, Pahal.2G382100, Pahal.2G382200, Pahal.2G382300, Pahal.2G382900, Pahal.2G408401

Pathway name: luteolinidin 5-O-glucoside biosynthesis

Identifier: PWY-7252
Pathway class: Anthocyanin Biosynthesis
Linked pathways: (2S)-eriodictyol -> luteolin biosynthesis
Expected taxonomic range: Viridiplantae
Expected taxonomic range: Viridiplantae
References: PMID 11402179, 15944692, 16832053, 12667486, 20458497

Summary (from the reference record of this pathway):
Anthocyanins can be divided in two groups, the common 3-hydroxyanthocyanins which bear a hydroxyl group at the 3-position of the C-ring and the rare 3-deoxyanthocyanidins which are lacking this hydroxyl group. 3-Deoxyanthocyanidins are found mostly in mosses and ferns and have been reported in higher plants especially in the New World angiosperm families Gesneriaceae and Bignoniaceae and some members of the Poaceae such as maize, sorghum and sugarcane. In the highly developed Gesneriaceae species the 3-deoxyanthocyanidins are mostly involved in providing orange-red to scarlet flower colors which have been discussed as attractants for bird pollinators. In addition, they are known to be induced as phytoalexins in response to pathogenic attacks in apple and sorghum [PMID 12667486]. The occurrence of the 3-deoxyanthocyanidins apigeninidin and luteolinidin (this pathway) has been reported from petals of Sinningia cardinalis and silk tissue of maize. Both 3-deoxyanthocyanidins are precursors to the corresponding 5-O-glucosides, i.e. apigeninidin 5-O-glucoside (see apigeninidin 5-O-glucoside biosynthesis) and luteolinidin 5-O-glucoside (this pathway) and the polymerized phlobaphenes in maize [PMID 11402179]. The first committed step of the pathway is the reduction of the respective flavanones forming flavan 4-ols. The structures of the flavan 4-ols have been questioned and a retrodihydrochalcone structure (2,4,4',6-tetrahydroxydihydrochalcone) proposed instead. However, further research is needed to address this question in more detail. Eriodictyol is the flavanone that starts the luteolinidin 5-O-glucoside biosynthesis. The flavanone 4-reductase catalyzing this reaction has been purified and characterized from Sinningia and maize. It could be demonstrated that the enzyme had a dual activity as it also accepted dihydroflavonols, hence acted as dihydroflavonol 4-reductase (DFR)/flavanone 4-reductase (FNR). The formation of 3-deoxyanthocyanins is influenced by the activity of the flavonoid 3-hydroxylase (F3H), an enzyme involved in the formation of 3-hydroxyanthocyanins, which also competes for the available flavanones. Is the F3H inhibited, e.g in prohexadione-calcium treated Malus [PMID 12667486] or naturally absent or suppressed in certain genotypes the flavanone 4-reductase directs the substrate flow towards the 3-deoxyanthocyanin biosynthesis as no flavan-3,4-diols are available for the dihydroflavonol 4-reductase to act on. The specific anthocyanidin synthase activity which converts the flavanones (here luteoforol) to the 3-deoxyanthocyanidins, i.e. luteolinidin has been shown to be expressed in petals of Sinningia but has not yet been purified and characterized. The final step in the pathway is the formation of the 5-O-glucosides which is catalyzed by the 3-deoxyanthocyanin 5-Oglucosyltransferase. This enzyme has been identified and biochemically characterized in petals of Sinningia cardinalis and shown to be very specific for the 3-deoxyanthocyanidins luteolinidin (this pathway) and apigeninidin because it did not accept any other flavonoid substrates (flavonols, flavones, flavanones, 3-hydroxyanthocyanidins) [PMID 20458497]. It has been classified as an UGT88 enzyme, a phylogenetic clade which involves anthocyanidin 5,3-O-glycosyltransferase (see rose anthocyanin biosynthesis I (via cyanidin 5-O-β-D-glucoside)) [PMID 15944692] and chalcone 4'-O-glucosyltransferase (see aurone biosynthesis) [PMID 16832053].
